Organism: Cucumis sativus L.
Source: MapMan bin assignment (PLAZA 5.0)

Genes assigned to this bin (1):
- CsaV3_2G004360

MapMan bin: Photosynthesis > photophosphorylation > photosystem II > assembly > assembly factor (RBD1)
Identifier: 1.1.1.3.15
Parent bin: Photosynthesis > photophosphorylation > photosystem II > assembly
